Tricarboxylic acid cycle in Anaerobacterium chartisolvens

Class: Carbohydrate metabolism. Proteins placed by automatic annotation (unreviewed entries).

Sub-pathway: isocitrate from oxaloacetate
Step 1 of 2: citrate synthase (unknown stereospecificity) (EC 2.3.3.16); citrate (Si)-synthase (EC 2.3.3.1). Genes: DFR58_10965 (A0A369B8B8), DFR58_10325 (A0A369BD06)
  oxaloacetate + acetyl-CoA + H2O = citrate + CoA + H(+) [RHEA:16845]

Not placed at a step:
Other members. Genes: DFR58_104147 (A0A369BE59)
